Organism: Lonicera japonica
Source: MapMan bin assignment (PLAZA 5.0)

Component TAF5 (1):
Lj7A732T26

Component TAF6 (2):
Lj8A174G68, Lj8C131G11

Component TAF9 (2):
Lj9A532G68, Lj9C524T6

Component TAF10 (1):
Lju41A41T35

Component TAF12 (3):
Lj9A523T54, Lj2A134T56, Lj5A37T39

MapMan bin: RNA biosynthesis > RNA polymerase II-dependent transcription > transcription co-activation > TAF module shared with SAGA/TFIId complexes
Identifier: 15.3.4.1
Parent bin: RNA biosynthesis > RNA polymerase II-dependent transcription > transcription co-activation
Child terms with annotated genes: RNA biosynthesis > RNA polymerase II-dependent transcription > transcription co-activation > TAF module shared with SAGA/TFIId complexes > component TAF5 (1); RNA biosynthesis > RNA polymerase II-dependent transcription > transcription co-activation > TAF module shared with SAGA/TFIId complexes > component TAF6 (2); RNA biosynthesis > RNA polymerase II-dependent transcription > transcription co-activation > TAF module shared with SAGA/TFIId complexes > component TAF9 (2); RNA biosynthesis > RNA polymerase II-dependent transcription > transcription co-activation > TAF module shared with SAGA/TFIId complexes > component TAF10 (1); RNA biosynthesis > RNA polymerase II-dependent transcription > transcription co-activation > TAF module shared with SAGA/TFIId complexes > component TAF12 (3)
